Organism: Brevibacillus fortis. Proteins placed by automatic annotation (unreviewed entries).

Sub-pathway: D-glyceraldehyde 3-phosphate and acetaldehyde from 2-deoxy-alpha-D-ribose 1-phosphate
Step 2 of 2: deoxyribose-phosphate aldolase (EC 4.1.2.4). Genes: deoC (C7R93_23665, A0A2P7UQT4)
  2-deoxy-D-ribose 5-phosphate = D-glyceraldehyde 3-phosphate + acetaldehyde [RHEA:12821]

Pathway: 2-deoxy-D-ribose 1-phosphate degradation (carbohydrate degradation) in Brevibacillus fortis.
